# Coenzyme metabolism > iron-sulfur cluster assembly machinery > mitochondrial ISC system > transfer phase > IscA1-IscA2 scaffold heterodimer

Organism: Physcomitrium patens
Source: MapMan bin assignment (MapMan store resource 542)

Coenzyme metabolism > iron-sulfur cluster assembly machinery > mitochondrial ISC system > transfer phase > IscA1-IscA2 scaffold heterodimer > component IscA1 (1):
- pp3c18_19580v3.1

Coenzyme metabolism > iron-sulfur cluster assembly machinery > mitochondrial ISC system > transfer phase > IscA1-IscA2 scaffold heterodimer > component IscA2 (3):
pp3s30_920v3.1, pp3c3_34710v3.1, pp3c12_11160v3.1

Identifier: 7.11.2.2.1
Parent bin: Coenzyme metabolism > iron-sulfur cluster assembly machinery > mitochondrial ISC system > transfer phase
Child terms with annotated genes: Coenzyme metabolism > iron-sulfur cluster assembly machinery > mitochondrial ISC system > transfer phase > IscA1-IscA2 scaffold heterodimer > component IscA1 (1); Coenzyme metabolism > iron-sulfur cluster assembly machinery > mitochondrial ISC system > transfer phase > IscA1-IscA2 scaffold heterodimer > component IscA2 (3)
